One subsystem of EMBL GEMs Streptococcus varani FF10, a genome-scale metabolic model of Streptococcus varani FF10: 5 reactions and 5 genes.
The model file names no subsystems; reactions are grouped by the subsystem or pathway that their identifiers have in BiGG, VMH, KEGG or MetaCyc, so a group may be only a fragment of its pathway.

- ATP + H2O + Cellobiose → ADP + D-Glucose 6-phosphate + D-Glucose + H+ in the cytosol. Beta-glucoside kinase, encoded by WP_093651194.1.
- H2O + Alpha,alpha'-Trehalose 6-phosphate → D-Fructose + D-Glucose 6-phosphate in the cytosol. Beta-fructofuranosidase, encoded by WP_093649471.1.
- H2O + Maltose 6'-phosphate → D-Glucose 6-phosphate + D-Glucose in the cytosol. Maltose 6  phosphate glucosidase (EC 3.2.1.122), encoded by WP_093649471.1.
- H2O + Maltose → 2 D-Glucose in the cytosol. Alpha glucosidase (EC 3.2.1.20), encoded by WP_093649624.1 or WP_093650469.1.
- Maltose + Phosphate → D-Glucose + Beta D Glucose 1 phosphate in the cytosol. Maltose phosphorylase (EC 2.4.1.8), encoded by WP_093650818.1.

Subsystem: Starch and sucrose metabolism